Organism: Flagellimonas hymeniacidonis. Proteins placed by automatic annotation (unreviewed entries).

Sub-pathway: L-glutamate from L-proline
Step 2 of 2: L-glutamate gamma-semialdehyde dehydrogenase (EC 1.2.1.88). Genes: pruA (FVB32_00685, A0A5C8V444)
  L-glutamate 5-semialdehyde + NAD(+) + H2O = L-glutamate + NADH + 2 H(+) [RHEA:30235]

Pathway: L-proline degradation into L-glutamate (amino-acid degradation) in Flagellimonas hymeniacidonis.
